Galactose metabolism in Flavobacterium caseinilyticum

Class: Carbohydrate metabolism. Proteins placed by automatic annotation (unreviewed entries).

Member: UDP-glucose--hexose-1-phosphate uridylyltransferase (EC 2.7.7.12). Genes: E0F89_00025 (A0A4R5B0T6)
  alpha-D-galactose 1-phosphate + UDP-alpha-D-glucose = alpha-D-glucose 1-phosphate + UDP-alpha-D-galactose [RHEA:13989]
Member: UDP-glucose 4-epimerase (EC 5.1.3.2). Genes: galE (E0F89_03240, A0A4R5B1Y6)
  UDP-alpha-D-glucose = UDP-alpha-D-galactose [RHEA:22168]
